A KEGG organism pathway
Organism: Enterococcus saigonensis (Prokaryotes > Bacteria > Bacilli > Enterococcus)
Projected from a reference pathway through KEGG orthologs, so not all of it need apply to this organism.

Genes
* EsVE80_18540: exonuclease [K02342; EC 2.7.7.7]
* dnaE (EsVE80_15960): DNA-directed DNA polymerase [K02337; EC 2.7.7.7]
* polC (EsVE80_10720): DNA polymerase III PolC-type [K03763; EC 2.7.7.7]
* dnaZX (EsVE80_07640): DNA polymerase III subunit gamma/tau [K02343; EC 2.7.7.7]
* holB (EsVE80_07690): DNA polymerase III subunit delta' [K02341; EC 2.7.7.7]
* holA (EsVE80_11780): DNA polymerase III subunit delta [K02340; EC 2.7.7.7]
* dnaB (EsVE80_00270): replicative DNA helicase [K02314; EC 5.6.2.3]
* dnaG (EsVE80_10010): DNA primase [K02316; EC 2.7.7.101]
* ssb_1 (EsVE80_00090): single-stranded DNA-binding protein [K03111]
* ssb_2 (EsVE80_21930): single-stranded DNA-binding protein [K03111]
* rnhA (EsVE80_12790): ribonuclease HI [K03469; EC 3.1.26.4]
* rnhB (EsVE80_15730): ribonuclease HII [K03470; EC 3.1.26.4]
* rnhC (EsVE80_17620): ribonuclease HIII [K03471; EC 3.1.26.4]
* polA (EsVE80_14780): DNA polymerase [K02335; EC 2.7.7.7]
* ligA (EsVE80_13230): DNA ligase [K01972; EC 6.5.1.2]

Name of this pathway: DNA replication - Enterococcus saigonensis
KEGG pathway esg03030
Class: Genetic Information Processing > Replication and repair

A complex network of interacting proteins and enzymes is required for DNA replication. Generally, DNA replication follows a multistep enzymatic pathway. At the DNA replication fork, a DNA helicase (DnaB or MCM complex) precedes the DNA synthetic machinery and unwinds the duplex parental DNA in cooperation with the SSB or RPA. On the leading strand, replication occurs continuously in a 5 to 3 direction, whereas on the lagging strand, DNA replication occurs discontinuously by synthesis and joining of short Okazaki fragments. In prokaryotes, the leading strand replication apparatus consists of a DNA polymerase (pol III core), a sliding clamp (beta), and a clamp loader (gamma delta complex). The DNA primase (DnaG) is needed to form RNA primers. Normally, during replication of the lagging-strand DNA template, an RNA primer is removed either by an RNase H or by the 5 to 3 exonuclease activity of DNA pol I, and the DNA ligase joins the Okazaki fragments. In eukaryotes, three DNA polymerases (alpha, delta, and epsilon) have been identified. DNA primase forms a permanent complex with DNA polymerase alpha. PCNA and RFC function as a clamp and a clamp loader. FEN 1 and RNase H1 remove the RNA from the Okazaki fragments and DNA ligase I joins the DNA.
